Organism: Sphingomonas parva (ex Maeng et al. 2020). Proteins placed by automatic annotation (unreviewed entries).

Sub-pathway: XMP from IMP
Step 1 of 1: IMP dehydrogenase (EC 1.1.1.205). Genes: guaB (E2493_00030, A0A4Y8ZXI4)
  IMP + NAD(+) + H2O = XMP + NADH + H(+) [RHEA:11708]

Pathway: XMP biosynthesis via de novo pathway (purine metabolism) in Sphingomonas parva (ex Maeng et al. 2020).
